Organism: Escovopsis weberi. Proteins placed by automatic annotation (unreviewed entries).

Sub-pathway: L-serine from 3-phospho-D-glycerate
Step 2 of 3: phosphoserine transaminase (EC 2.6.1.52). Genes: ESCO_006747 (A0A0M8MYG1)
  O-phospho-L-serine + 2-oxoglutarate = 3-phosphooxypyruvate + L-glutamate [RHEA:14329]
  4-(phosphooxy)-L-threonine + 2-oxoglutarate = (R)-3-hydroxy-2-oxo-4-phosphooxybutanoate + L-glutamate [RHEA:16573]

Not placed at a step:
Other members. Genes: ESCO_004068 (A0A0M9VVD9)

Pathway: L-serine biosynthesis (amino-acid biosynthesis) in Escovopsis weberi.
